Zfp7
Organism: Rattus norvegicus (translated from human by orthology)
Evidence: text mining, prediction, high-throughput screens or automatic expansion of pathway diagrams; not curated as such by hand
Identifier: F1LV88

Text-mined or predicted regulation:
Transcription factors without a cited paper, each regulates transcription of Zfp7: A0A8I5ZMQ8, E2f4, Egr1, Ets1, Hnf4a, Tfap2c [PAZAR, DoRothEA confidence D]; Irf2, Nrif1, Setdb1 [ReMap, DoRothEA confidence D]